Acetoin degradation in Kitasatospora atroaurantiaca

Class: Ketone degradation. Proteins placed by automatic annotation (unreviewed entries).

Other members. Genes: FB465_3048 (A0A561EQV9)
